Organism: Apaloderma vittatum. Proteins placed by automatic annotation (unreviewed entries).

Other members. Genes: N311_02653 (A0A091N724)

Pathway: beta-alanine biosynthesis (amino-acid biosynthesis) in Apaloderma vittatum.
